EMBL GEMs Silvibacterium bohemicum S15: Purine and Pyrimidine Biosynthesis
Organism: Silvibacterium bohemicum S15
22 reactions and 20 genes.
The model file names no subsystems; reactions are grouped by the subsystem or pathway that their identifiers have in BiGG, VMH, KEGG or MetaCyc, so a group may be only a fragment of its pathway.

- L-Aspartate + GTP + IMP -> N6-(1,2-Dicarboxyethyl)-AMP + GDP + 2 H+ + Phosphate in the cytosol. Adenylosuccinate synthase (EC 6.3.4.4), encoded by WP_050061194.1.
- N6-(1,2-Dicarboxyethyl)-AMP <-> AMP + Fumarate in the cytosol. Adenylsuccinate lyase (EC 4.3.2.2), encoded by WP_050059148.1.
- (S)-2-[5-Amino-1-(5-phospho-D-ribosyl)imidazole-4-carboxamido]succinate <-> 5-Amino-1-(5-Phospho-D-ribosyl)imidazole-4-carboxamide + Fumarate in the cytosol. Adenylosuccinate lyase (EC 4.3.2.2), encoded by WP_050059148.1.
- 10-Formyltetrahydrofolate + 5-Amino-1-(5-Phospho-D-ribosyl)imidazole-4-carboxamide <-> 5-Formamido-1-(5-phospho-D-ribosyl)imidazole-4-carboxamide + 5,6,7,8-Tetrahydrofolate in the cytosol. Phosphoribosylaminoimidazolecarboxamide formyltransferase (EC 2.1.2.3), encoded by WP_050057377.1.
- H2O + IMP <-> 5-Formamido-1-(5-phospho-D-ribosyl)imidazole-4-carboxamide in the cytosol. IMP cyclohydrolase (EC 3.5.4.10), encoded by WP_050057377.1.
- 10-Formyltetrahydrofolate + N1-(5-Phospho-D-ribosyl)glycinamide <-> N2-Formyl-N1-(5-phospho-D-ribosyl)glycinamide + H+ + 5,6,7,8-Tetrahydrofolate in the cytosol. Phosphoribosylglycinamide formyltransferase (EC 2.1.2.2), encoded by WP_050060683.1.
- ATP + N2-Formyl-N1-(5-phospho-D-ribosyl)glycinamide + L-Glutamine + H2O -> ADP + 2-(Formamido)-N1-(5-phospho-D-ribosyl)acetamidine + L-Glutamate + H+ + Phosphate in the cytosol. Phosphoribosylformylglycinamidine synthase (EC 6.3.5.3), encoded by WP_050058134.1 or WP_050062209.1.
- ATP + 2-(Formamido)-N1-(5-phospho-D-ribosyl)acetamidine -> ADP + 5-amino-1-(5-phospho-D-ribosyl)imidazole + 2 H+ + Phosphate in the cytosol. Phosphoribosylaminoimidazole synthase (EC 6.3.3.1), encoded by WP_082125672.1.
- 5-amino-1-(5-phospho-D-ribosyl)imidazole + ATP + Bicarbonate -> 5-phosphoribosyl-5-carboxyaminoimidazole + ADP + H+ + Phosphate in the cytosol. Phosphoribosylaminoimidazole carboxylase (EC 6.3.4.18), encoded by WP_050057523.1.
- 5-amino-1-(5-phospho-D-ribosyl)imidazole-4-carboxylate <-> 5-phosphoribosyl-5-carboxyaminoimidazole in the cytosol. Phosphoribosylaminoimidazole carboxylase (mutase rxn) (EC 5.4.99.18), encoded by WP_050057523.1 or WP_050061127.1.
- L-Aspartate + Carbamoyl phosphate -> N-Carbamoyl-L-aspartate + H+ + Phosphate in the cytosol. Aspartate carbamoyltransferase (EC 2.1.3.2), encoded by WP_082125778.1.
- (S)-Dihydroorotate + H2O <-> N-Carbamoyl-L-aspartate + H+ in the cytosol. Dihydroorotase (EC 3.5.2.3), encoded by WP_050061255.1 or WP_082125408.1.
- ATP + L-Glutamine + H2O + UTP -> ADP + CTP + L-Glutamate + 2 H+ + Phosphate in the cytosol. CTP synthase (glutamine) (EC 6.3.4.2), encoded by WP_050058330.1.
- (S)-Dihydroorotate + O2 -> Hydrogen peroxide + Orotate in the cytosol. Dihydoorotic acid dehydrogenase  irreversible (EC 1.3.99.11), no gene assigned.
- Orotidine 5'-phosphate + Diphosphate <-> Orotate + 5-Phospho-alpha-D-ribose 1-diphosphate in the cytosol. Orotate phosphoribosyltransferase (EC 2.4.2.10), encoded by WP_050059483.1.
- L-Glutamine + H2O + 5-Phospho-alpha-D-ribose 1-diphosphate -> L-Glutamate + Diphosphate + 5-Phospho-beta-D-ribosylamine in the cytosol. Glutamine phosphoribosyldiphosphate amidotransferase (EC 2.4.2.14), encoded by WP_082125242.1.
- ATP + Glycine + 5-Phospho-beta-D-ribosylamine <-> ADP + N1-(5-Phospho-D-ribosyl)glycinamide + H+ + Phosphate in the cytosol. Phosphoribosylglycinamide synthase (EC 6.3.4.13), encoded by WP_050061206.1.
- H2O + IMP + Nicotinamide adenine dinucleotide -> H+ + Nicotinamide adenine dinucleotide - reduced + Xanthosine 5'-phosphate in the cytosol. IMP dehydrogenase (EC 1.1.1.205), encoded by WP_050060139.1.
- ATP + Ammonium + Xanthosine 5'-phosphate -> AMP + GMP + 2 H+ + Diphosphate in the cytosol. GMP synthase (EC 6.3.5.2), encoded by WP_050057731.1.
- ATP + L-Glutamine + H2O + Xanthosine 5'-phosphate -> AMP + L-Glutamate + GMP + 2 H+ + Diphosphate in the cytosol. GMP synthase (EC 6.3.5.2), encoded by WP_050057731.1.
- H+ + Orotidine 5'-phosphate -> CO2 + UMP in the cytosol. Orotidine-5'-phosphate decarboxylase (EC 4.1.1.23), encoded by WP_050061770.1.
- 5-amino-1-(5-phospho-D-ribosyl)imidazole-4-carboxylate + L-Aspartate + ATP -> (S)-2-[5-Amino-1-(5-phospho-D-ribosyl)imidazole-4-carboxamido]succinate + ADP + H+ + Phosphate in the cytosol. Phosphoribosylaminoimidazolesuccinocarboxamide synthase (EC 6.3.2.6), encoded by WP_050058500.1.